Pathway: Hormone signaling - Seriola dumerili (greater amberjack)
KEGG pathway sdu04081
Organism: Seriola dumerili (greater amberjack) (Eukaryotes > Animals > Fishes > other Teleostei)
Projected from a reference pathway through KEGG orthologs, so not all of it need apply to this organism.
Class: Environmental Information Processing > Signaling molecules and interaction

[Interactions and regulation (reference wiring, genes placed by orthology)]
* trh activates trhra group (trhra, trhr2, trhrb, 111235084 [TRHR]).
* trhra group activates gna14a group (gna14a, gnb1b, gnb1a, gnb2, gnb3a, gnb3b, gnb4, gnb5b, gnb5a, gng2, gng3, gng4, gng5, gng7, gng8, gng10, gng12a, gng12b, gng13a, gng13b, gngt1, gngt2b, 111226150 [GNAQ], 111230911 [GNAQ], 111239870 [GNAQ], 111239871 [GNAQ], 111232198 [GNA11], 111232216 [GNA15], si:dkey-204f11.64, si:ch211-286b5.5, 111227309 [GNG12]).
* gna14a group activates plcb2 group (plcb2, plcb3, plcb1l, plcb4, 111227394 [PLCB]).
* nppa activates npr1a/111234078 [NPR1] and npr3.
* npr1a/111234078 [NPR1] activates 3',5'-Cyclic GMP.
* 3',5'-Cyclic GMP activates prkg1b group (prkg1b, prkg3, prkg2, 111235208 [PRKG1]).
* npr3 activates gnai3 group (gnai3, gnai1, gnao1b, gnao1a, gnb1b, gnb1a, gnb2, gnb3a, gnb3b, gnb4, gnb5b, gnb5a, gng2, gng3, gng4, gng5, gng7, gng8, gng10, gng12a, gng12b, gng13a, gng13b, gngt1, gngt2b, 111222064 [GNAI], 111222840 [GNAI], 111228491 [GNAI], si:dkey-204f11.64, si:ch211-286b5.5, 111227309 [GNG12]).
* gnai3 group inhibits adcy2a group (adcy2a, adcy2b, adcy3a, adcy5, adcy7, adcy8, adcy9, adcy9a, 111227562 [ADCY1], 111231027 [ADCY1], 111238586 [ADCY2], 111236629 [ADCY3], 111217291 [ADCY6], 111219014 [ADCY6], 111235549 [ADCY8], si:dkey-206f10.1).
* adcy2a group activates 3',5'-Cyclic AMP.
* 3',5'-Cyclic AMP activates prkacba/prkacaa/prkacab.
* Urodilatin activates npr3 and npr1a/111234078 [NPR1].
* ghrh activates ghrhrl.
* ghrhrl activates gnas group (gnas, gnb1b, gnb1a, gnb2, gnb3a, gnb3b, gnb4, gnb5b, gnb5a, gng2, gng3, gng4, gng5, gng7, gng8, gng10, gng12a, gng12b, gng13a, gng13b, gngt1, gngt2b, 111223941 [GNAS], si:dkey-204f11.64, si:ch211-286b5.5, 111227309 [GNG12]).
* gnas group activates adcy2a group.
* sst5 activates sstr1b group (sstr1b, sstr1a, sstr2a, sstr3a, sstr5, 111220045 [SSTR2], 111227153 [SSTR2], 111235859 [SSTR3], 111227161 [SSTR5]).
* sstr1b group activates gnai3 group.
* gnrh2/gnrh1/gnrh3 activates gnrhr4 group (gnrhr4, 111218147 [GNRHR], 111219290 [GNRHR], 111230541 [GNRHR], 111234088 [GNRHR]).
* gnrhr4 group activates gna14a group and gnas group.
* ucn1/111237346 [CRH] activates crhr1/crhr2/111220049 [CRHR1].
* crhr1/crhr2/111220049 [CRHR1] activates gna14a group, gnai3 group and gnas group.
* nppb activates npr1a/111234078 [NPR1] and npr3.
* nppcl2 activates npr2/111233148 [NPR2]/111233435 [NPR2] and npr3.
* npr2/111233148 [NPR2]/111233435 [NPR2] activates 3',5'-Cyclic GMP.
* L-Noradrenaline/L-Adrenaline activates adra1aa group (adra1aa, adra1ab, adra1b, adra1ba, adra1d), adra2a group (adra2a, adra2b, adra2c, adra2db, 111235304 [ADRA2A], 111224282 [ADRA2B], 111223071 [ADRA2C], 111233056 [ADRA2C]) and adrb1 group (adrb1, adrb2a, adrb3a, 111217142 [ADRB2]).
* adrb1 group activates gnas group and gnai3 group.
* adra2a group activates gnai3 group.
* adra1aa group activates gna14a group.
* hcrt activates hcrtr2.
* hcrtr2 activates gna14a group and gnas group.
* prlh2 activates prlh2r group (prlh2r, prlhr2a, prlhr2b, si:dkey-202l22.3).
* prlh2r group activates gna14a group and gnai3 group.
* agt activates agtr1b and 111226737 [AGTR2].
* 111226737 [AGTR2] activates gnai3 group.
* gnai3 group activates nos1.
* agtr1b activates gna14a group.
* hamp/111227671 [HAMP] inhibits slc40a1/si:ch211-254p10.2.
* Dopamine activates drd1b group (drd1b, drd1a, drd5a, 111231393 [DRD1], 111224225 [DRD5], 111237049 [DRD5]), drd2a group (drd2a, drd2l, drd3, drd4b, drd4-rs, 111235997 [DRD4]) and the complex of drd1b/drd1a/111231393 [DRD1] + drd2a/drd2l.
* drd2a group activates gnai3 group.
* drd1b group activates gnas group.
* drd1b/drd1a/111231393 [DRD1] activates gna14a group.
* drd1b/drd1a/111231393 [DRD1] binds drd2a/drd2l.
* pmch activates mchr1a/mchr1b/mchr2b.
* mchr1a/mchr1b/mchr2b activates gna14a group and gnai3 group.
* 111230848 [OXT] activates oxtra.
* oxtra activates gna14a group.
* avp activates avpr1aa/111224750 [AVPR1A] and avpr2b.1 group (avpr2b.1, 111219087 [AVPR2], 111221685 [AVPR2], 111234877 [AVPR2]).
* avpr2b.1 group activates gna14a group.
* avpr1aa/111224750 [AVPR1A] activates gnas group.
* igf1/igf3/igf2b activates igf1rb/igf1ra.
* igf1rb/igf1ra activates irs2b group (irs2b, si:ch73-335l21.1, si:ch211-284e13.4, 111222710 [IRS2], 111233462 [IRS2]).
* irs2b group activates pik3ca group (pik3ca, pik3cd, pik3cb, pik3r3b, pik3r2, pik3r1, 111228886 [PIK3CA_B_D], zgc:158659, 111228984 [PIK3R1_2_3], 111235342 [PIK3R1_2_3], 111236942 [PIK3R1_2_3]).
* ins/111226678 [INS]/111234582 [INS] activates insra/insrb.
* insra/insrb activates irs2b group.
* gcgb/111222719 [GCG] activates gcgra/111220341 [GCGR].
* gcgra/111220341 [GCGR] activates gnas group and gna14a group.
* penk/pdyn activates oprd1a group (oprd1a, oprd1b, oprk1, oprm1, oprl1, 111237839 [OPRK1], 111232255 [OPRM1]).
* oprd1a group activates gna14a group and gnai3 group.
* cga activates tshr/111221097 [TSHR].
* tshr/111221097 [TSHR] activates gnas group and gna14a group.
* beta-Endorphin activates oprd1a group.
* jak2/jak2b activates stat5a/111237041 [STAT5B].
* iapp activates calcr group (calcr, ramp1, ramp2, 111233857 [RAMP1], 111240135 [RAMP3]).
* calcr group activates gnas group.
* epoa activates epor.
* epor activates jak2/jak2b.
* ghrl activates ghsra.
* ghsra activates gnas group and gna14a group.
* cga activates fshr.
* fshr activates gnas group.
* 3',5'-Cyclic AMP activates rapgef3/rapgef4a/111228847 [RAPGEF4].
* cga/111223861 [LHB] activates lhcgr/111220557 [LHCGR].
* lhcgr/111220557 [LHCGR] activates gnas group and gna14a group.
* alpha-Melanotropin/beta-Melanotropin/gamma-Melanotropin activates mc1r group (mc1r, mc2r, mc4r, 111227700 [MC5R]).
* mc1r group activates gnas group, gnai3 group and gna14a group.
* Corticotropin activates mc1r group.
* gucy2cb/gucy2ca activates 3',5'-Cyclic GMP.
* cckbrb/cckbra/cckar activates gna14a group and gna12a group (gna12a, gna13b, gnb1b, gnb1a, gnb2, gnb3a, gnb3b, gnb4, gnb5b, gnb5a, gng2, gng3, gng4, gng5, gng7, gng8, gng10, gng12a, gng12b, gng13a, gng13b, gngt1, gngt2b, 111219813 [GNA13], si:dkey-204f11.64, si:ch211-286b5.5, 111227309 [GNG12]).
* gna12a group activates rhoab group (rhoab, 111218956 [RHOA], 111222939 [RHOA], 111233774 [RHOA]).
* prlra activates jak2/jak2b.
* jak2/jak2b activates stat3/stat5a/111237041 [STAT5B].
* Triiodothyronine activates thrb/111220452 [THRA]/111223777 [THRA].
* vip activates ghrhr2 group (ghrhr2, vipr1b, ghrhrb, vipr2, 111228877 [VIPR1], 111231213 [VIPR1], 111238297 [VIPR2]).
* ghrhr2 group activates gnas group, gnai3 group and gna14a group.
* calca/111229841 [CALC] activates calcr.
* calcr activates gnas group, gnai3 group and gna14a group.
* Triiodothyronine activates itgav/itgb3/111217494 [ITGB3].
* itgav/itgb3/111217494 [ITGB3] activates plcb2 group and src/111233537 [SRC].
* Thyroxine activates itgav/itgb3/111217494 [ITGB3].
* Calcitonin gene-related peptide 1/Calcitonin gene-related peptide 2 activates calcr.
* Estradiol-17beta activates esr1/esr2b/esr2a and gper1/111220411 [GPER1].
* gper1/111220411 [GPER1] activates gnas group.
* esr1/esr2b/esr2a activates src/111233537 [SRC].
* src/111233537 [SRC] activates pik3ca group.
* smad1/smad5/smad9 activates smad10a group (smad10a, smad4a, 111230797 [SMAD4], 111234093 [SMAD4]).
* pth activates pth3r/pth1r.
* pth3r/pth1r activates gna14a group and gnas group.
* lepb activates lepr.
* lepr activates jak2/jak2b.
* thpo activates mpl.
* mpl activates jak2/jak2b.
* adipor1a/adipor2 activates appl1.
* appl1 activates stk11.

[Genes]
* pik3ca (111216431): phosphatidylinositol 4,5-bisphosphate 3-kinase catalytic subunit alpha isoform [K00922; EC 2.7.1.153]
* pik3cd (111219094): phosphatidylinositol 4,5-bisphosphate 3-kinase catalytic subunit delta isoform [K00922; EC 2.7.1.153]
* 111228886: phosphatidylinositol 4,5-bisphosphate 3-kinase catalytic subunit alpha isoform [K00922; EC 2.7.1.153]
* pik3cb (111232818): phosphatidylinositol 4,5-bisphosphate 3-kinase catalytic subunit beta isoform [K00922; EC 2.7.1.153]
* zgc:158659 (111236831): phosphatidylinositol 4,5-bisphosphate 3-kinase catalytic subunit alpha isoform-like [K00922; EC 2.7.1.153]
* dio1 (111232163): type I iodothyronine deiodinase [K01562; EC 1.21.99.4]
* pik3r3b (111227486): phosphatidylinositol 3-kinase regulatory subunit gamma isoform X1 [K02649]
* pik3r2 (111228846): phosphoinositide-3-kinase regulatory subunit alpha/beta/delta [K02649]
* 111228984: phosphoinositide-3-kinase regulatory subunit alpha/beta/delta [K02649]
* 111235342: phosphoinositide-3-kinase regulatory subunit alpha/beta/delta [K02649]
* 111236942: phosphoinositide-3-kinase regulatory subunit alpha/beta/delta [K02649]
* pik3r1 (111239022): phosphatidylinositol 3-kinase regulatory subunit alpha isoform X1 [K02649]
* adra1aa (111230373): alpha-1A adrenergic receptor-like [K04135]
* adra1ab (111238488): alpha-1A adrenergic receptor-like [K04135]
* adra1b (111226616): alpha-1B adrenergic receptor [K04136]
* adra1ba (111239503): alpha-1A adrenergic receptor-like [K04136]
* adra1d (111231453): alpha-1D adrenergic receptor [K04137]
* adra2a (111229325): alpha-2A adrenergic receptor [K04138]
* 111235304: alpha-2A adrenergic receptor-like [K04138]
* 111224282: alpha-2B adrenergic receptor-like [K04139]
* adra2b (111237767): alpha-2B adrenergic receptor-like [K04139]
* adra2c (111217968): alpha-2C adrenergic receptor-like [K04140]
* 111223071: alpha-2Db adrenergic receptor-like [K04140]
* adra2db (111226458): alpha-2Db adrenergic receptor-like [K04140]
* 111233056: alpha-2 adrenergic receptor [K04140]
* adrb1 (111219546): beta-1 adrenergic receptor [K04141]
* 111217142: beta-2 adrenergic receptor-like [K04142]
* adrb2a (111226709): beta-2 adrenergic receptor-like [K04142]
* adrb3a (111230973): beta-4C adrenergic receptor-like [K04143]
* drd1b (111217213): D(1A) dopamine receptor [K04144]
* drd1a (111226681): D(1) dopamine receptor-like [K04144]
* 111231393: D(1) dopamine receptor-like [K04144]
* drd2a (111228043): D(2) dopamine receptor [K04145]
* drd2l (111235768): D(2) dopamine receptor A-like [K04145]
* drd3 (111220952): D(3) dopamine receptor isoform X1 [K04146]
* drd4b (111223087): D(4) dopamine receptor-like [K04147]
* 111235997: D(4) dopamine receptor-like [K04147]
* drd4-rs (111238877): D(4) dopamine receptor-like [K04147]
* agtr1b (111237875): type-1 angiotensin II receptor [K04166]
* 111226737: type-2 angiotensin II receptor-like [K04167]
* cckbrb (111218599): cholecystokinin receptor-like [K04194]
* cckbra (111222731): cholecystokinin receptor-like [K04194]
* cckar (111235595): cholecystokinin receptor type A [K04194]
* mc1r (111220396): melanocyte-stimulating hormone receptor [K04199]
* mc2r (111227784): adrenocorticotropic hormone receptor [K04200]
* mc4r (111237874): melanocortin receptor 4-like [K04202]
* 111227700: melanocortin receptor 5-like [K04203]
* oprd1a (111228164): delta-type opioid receptor-like [K04213]
* oprd1b (111232885): delta-type opioid receptor-like isoform X1 [K04213]
* oprk1 (111231053): delta-type opioid receptor-like [K04214]
* 111237839: delta-type opioid receptor-like [K04214]
* 111232255: green-sensitive opsin-like [K04215]
* oprm1 (111235213): delta-type opioid receptor-like [K04215]
* oprl1 (111235020): delta-type opioid receptor-like [K04216]
* sstr1b (111223586): somatostatin receptor type 1-like [K04217]
* sstr1a (111236103): somatostatin receptor type 1 [K04217]
* sstr2a (111219809): somatostatin receptor type 2-like [K04218]
* 111220045: somatostatin receptor type 2-like [K04218]
* 111227153: somatostatin receptor type 2-like [K04218]
* sstr3a (111217630): somatostatin receptor type 5-like [K04219]
* 111235859: somatostatin receptor type 5-like [K04219]
* 111227161: somatostatin receptor type 5-like [K04221]
* sstr5 (111229453): somatostatin-like receptor F_48D10.1 [K04221]
* 111224750: arg8-vasotocin receptor-like [K04226]
* avpr1aa (111229697): arg8-vasotocin receptor-like [K04226]
* 111219087: vasopressin V2 receptor-like [K04228]
* avpr2b.1 (111221550): oxytocin receptor-like [K04228]
* 111221685: vasopressin V2 receptor-like [K04228]
* 111234877: vasopressin V2 receptor-like [K04228]
* oxtra (111222143): isotocin receptor-like [K04229]
* hcrtr2 (111235140): orexin receptor type 2 [K04239]
* gper1 (111217714): G-protein coupled estrogen receptor 1 [K04246]
* 111220411: G-protein coupled estrogen receptor 1-like [K04246]
* fshr (111220462): lutropin-choriogonadotropic hormone receptor-like [K04247]
* lhcgr (111220549): lutropin-choriogonadotropic hormone receptor-like [K04248]
* 111220557: LOW QUALITY PROTEIN: lutropin-choriogonadotropic hormone receptor-like [K04248]
* 111221097: thyrotropin receptor-like [K04249]
* tshr (111235988): thyrotropin receptor [K04249]
* 111218147: gonadotropin-releasing hormone II receptor-like [K04280]
* 111219290: putative gonadotropin-releasing hormone II receptor [K04280]
* gnrhr4 (111228467): gonadotropin-releasing hormone II receptor-like [K04280]
* 111230541: gonadotropin-releasing hormone II receptor-like [K04280]
* 111234088: gonadotropin-releasing hormone II receptor-like [K04280]
* trhra (111227822): thyrotropin-releasing hormone receptor [K04282]
* trhr2 (111229670): thyrotropin-releasing hormone receptor-like [K04282]
* trhrb (111230588): thyrotropin-releasing hormone receptor-like [K04282]
* 111235084: thyrotropin-releasing hormone receptor-like [K04282]
* ghsra (111225895): growth hormone secretagogue receptor type 1-like [K04284]
* prlh2r (111225903): prolactin-releasing peptide receptor-like [K04314]
* prlhr2a (111229629): prolactin-releasing peptide receptor-like [K04314]
* prlhr2b (111234242): prolactin-releasing peptide receptor-like [K04314]
* si:dkey-202l22.3 (111238900): prolactin-releasing peptide receptor-like [K04314]
* mchr1a (111236348): melanin-concentrating hormone receptor 1-like [K04320]
* mchr1b (111238080): melanin-concentrating hormone receptor 1-like [K04320]
* prkacba (111220870): cAMP-dependent protein kinase catalytic subunit beta isoform X1 [K04345; EC 2.7.11.11]
* prkacaa (111227008): cAMP-dependent protein kinase catalytic subunit alpha [K04345; EC 2.7.11.11]
* prkacab (111229212): cAMP-dependent protein kinase catalytic subunit alpha [K04345; EC 2.7.11.11]
* gna12a (111216573): guanine nucleotide-binding protein subunit alpha-12 [K04346]
* 111227309: guanine nucleotide-binding protein G(I)/G(S)/G(O) subunit gamma-12-like [K04347]
* gng12a (111229048): guanine nucleotide-binding protein G(I)/G(S)/G(O) subunit gamma-12 [K04347]
* gng12b (111232040): guanine nucleotide-binding protein G(I)/G(S)/G(O) subunit gamma-12-like [K04347]
* rapgef4a (111218206): Rap guanine nucleotide exchange factor 4 [K04351]
* 111228847: Rap guanine nucleotide exchange factor 4 [K04351]
* jak2 (111234160): tyrosine-protein kinase JAK2 isoform X1 [K04447; EC 2.7.10.2]
* jak2b (111236466): tyrosine-protein kinase JAK2-like [K04447; EC 2.7.10.2]
* smad10a (111230597): mothers against decapentaplegic homolog 4-like isoform X1 [K04501]
* 111230797: mothers against decapentaplegic homolog 4 [K04501]
* 111234093: mothers against decapentaplegic homolog 4-like [K04501]
* smad4a (111237770): mothers against decapentaplegic homolog 4-like [K04501]
* 111218956: rho-related GTP-binding protein RhoA-C-like [K04513]
* 111222939: transforming protein RhoA [K04513]
* rhoab (111230710): rho-related GTP-binding protein RhoA-B-like [K04513]
* 111233774: rho-related GTP-binding protein RhoA-C [K04513]
* ins (111221377): insulin [K04526]
* 111226678: insulin [K04526]
* 111234582: insulin [K04526]
* insra (111231251): insulin receptor-like [K04527; EC 2.7.10.1]
* insrb (111237924): insulin receptor-like [K04527; EC 2.7.10.1]
* gnao1b (111222288): guanine nucleotide-binding protein G(o) subunit alpha-like [K04534]
* gnao1a (111225196): guanine nucleotide-binding protein G(o) subunit alpha isoform X1 [K04534]
* gnb1b (111222841): guanine nucleotide-binding protein G(I)/G(S)/G(T) subunit beta-1-like [K04536]
* gnb1a (111237029): guanine nucleotide-binding protein G(I)/G(S)/G(T) subunit beta-1 [K04536]
* gnb2 (111234326): guanine nucleotide-binding protein G(I)/G(S)/G(T) subunit beta-2 [K04537]
* gnb4 (111217359): guanine nucleotide-binding protein subunit beta-4 [K04538]
* gnb5b (111219619): guanine nucleotide-binding protein subunit beta-5b-like [K04539]
* gnb5a (111229600): guanine nucleotide-binding protein subunit beta-5 [K04539]
* gng3 (111222175): guanine nucleotide-binding protein G(I)/G(S)/G(O) subunit gamma-3 [K04540]
* gng4 (111220606): guanine nucleotide-binding protein G(I)/G(S)/G(O) subunit gamma-4 [K04541]
* si:dkey-204f11.64 (111217641): guanine nucleotide-binding protein G(I)/G(S)/G(O) subunit gamma-5-like [K04542]
* gng5 (111230972): guanine nucleotide-binding protein G(I)/G(S)/G(O) subunit gamma-5-like [K04542]
* gng5 (111231940): guanine nucleotide-binding protein G(I)/G(S)/G(O) subunit gamma-5 [K04542]
* gng7 (111225523): guanine nucleotide-binding protein G(I)/G(S)/G(O) subunit gamma-7 [K04543]
* gng8 (111234518): guanine nucleotide-binding protein G(I)/G(S)/G(O) subunit gamma-8 [K04544]
* si:ch211-286b5.5 (111229418): guanine nucleotide-binding protein G(I)/G(S)/G(O) subunit gamma-10-like [K04545]
* gng10 (111239895): guanine nucleotide-binding protein G(I)/G(S)/G(O) subunit gamma-10 [K04545]
* gng13a (111216711): guanine nucleotide-binding protein G(I)/G(S)/G(O) subunit gamma-13-like [K04547]
* gng13b (111223783): guanine nucleotide-binding protein G(I)/G(S)/G(O) subunit gamma-13-like [K04547]
* gngt1 (111223411): guanine nucleotide-binding protein G(T) subunit gamma-T1-like [K04548]
* gngt2b (111220306): guanine nucleotide-binding protein G(I)/G(S)/G(O) subunit gamma-T2-like [K04549]
* calcr (111223459): calcitonin receptor [K04576]
* 111220049: corticotropin-releasing factor receptor 1-like isoform X1 [K04578]
* crhr1 (111239794): corticotropin-releasing factor receptor 1 [K04578]
* crhr2 (111231080): corticotropin-releasing factor receptor 2 [K04579]
* 111220341: glucagon receptor-like [K04583]
* gcgra (111227249): glucagon receptor-like [K04583]
* ghrhrl (111232200): growth hormone-releasing hormone receptor-like [K04584]
* pth3r (111219745): parathyroid hormone/parathyroid hormone-related peptide receptor-like [K04585]
* pth1r (111231122): parathyroid hormone/parathyroid hormone-related peptide receptor [K04585]
* ghrhr2 (111219577): vasoactive intestinal polypeptide receptor 1-like [K04589]
* vipr1b (111220962): vasoactive intestinal polypeptide receptor-like [K04589]
* ghrhrb (111227493): pituitary adenylate cyclase-activating polypeptide type I receptor-like [K04589]
* 111228877: vasoactive intestinal polypeptide receptor-like [K04589]
* 111231213: pituitary adenylate cyclase-activating polypeptide type I receptor-like [K04589]
* vipr2 (111233914): vasoactive intestinal polypeptide receptor 2 [K04590]
* 111238297: vasoactive intestinal polypeptide receptor 2-like [K04590]
* gnai3 (111218964): guanine nucleotide-binding protein G(k) subunit alpha-like [K04630]
* 111222064: guanine nucleotide-binding protein G(i) subunit alpha-2-like [K04630]
* 111222840: guanine nucleotide-binding protein G(i) subunit alpha-2 [K04630]
* gnai1 (111224502): guanine nucleotide-binding protein G(i) subunit alpha-1 [K04630]
* 111228491: guanine nucleotide-binding protein G(i) subunit alpha-1 [K04630]
* gnas (111218983): guanine nucleotide-binding protein G(s) subunit alpha isoform X1 [K04632]
* 111223941: guanine nucleotide-binding protein G(s) subunit alpha isoforms short-like isoform X1 [K04632]
* 111226150: guanine nucleotide-binding protein G(q) subunit alpha-like isoform X1 [K04634]
* 111230911: guanine nucleotide-binding protein G(q) subunit alpha [K04634]
* 111239870: guanine nucleotide-binding protein G(q) subunit alpha-like [K04634]
* 111239871: guanine nucleotide-binding protein subunit alpha-11-like [K04634]
* 111232198: guanine nucleotide-binding protein G(q) subunit alpha isoform X1 [K04635]
* gna14a (111230822): guanine nucleotide-binding protein subunit alpha-14-like [K04636]
* 111232216: guanine nucleotide-binding protein subunit alpha-11-like [K04637]
* 111219813: guanine nucleotide-binding protein subunit alpha-13-like [K04639]
* gna13b (111236257): guanine nucleotide-binding protein subunit alpha-13 [K04639]
* amh (111232116): anti-mullerian hormone [K04665]
* bmpr1aa (111224189): bone morphogenetic protein receptor type-1A [K04673; EC 2.7.11.30]
* acvr1 (111218267): activin receptor type-1 [K04675; EC 2.7.11.30]
* acvr1l (111225557): activin receptor type-1-like [K04675; EC 2.7.11.30]
* smad1 (111216645): mothers against decapentaplegic homolog 1 [K04676]
* stat3 (111217480): signal transducer and activator of transcription 3 isoform X1 [K04692]
* mchr2b (111226795): melanin-concentrating hormone receptor 2-like [K05054]
* lepr (111222157): leptin receptor [K05062]
* epor (111223701): erythropoietin receptor [K05079]
* prlra (111234713): prolactin receptor [K05081]
* mpl (111225059): thrombopoietin receptor isoform X1 [K05082]
* igf1rb (111217738): insulin-like growth factor 1 receptor [K05087; EC 2.7.10.1]
* igf1ra (111228731): insulin-like growth factor 1 receptor [K05087; EC 2.7.10.1]
* 111230638: pro-opiomelanocortin-like [K05228]
* 111238516: pro-opiomelanocortin-like [K05228]
* 111240052: pro-opiomelanocortin [K05228]
* pmch (111224555): pro-melanin-concentrating hormone [K05229]
* sst5 (111233009): somatostatin-1-like [K05237]
* avp (111230843): arginine vasopressin [K05242]
* 111230848: oxytocin-neurophysin 1 [K05243]
* hcrt (111217688): hypocretin (orexin) neuropeptide [K05246]
* gnrh2 (111221672): gonadotropin-releasing hormone [K05252]
* gnrh1 (111229908): gonadotropin-releasing hormone [K05252]
* gnrh3 (111235260): gonadotropin-releasing hormone [K05252]
* trh (111217394): thyrotropin-releasing hormone [K05253]
* ghrl (111221869): ghrelin [K05254]
* 111237346: corticoliberin-1-like [K05256]
* gcgb (111218655): glucagon [K05259]
* 111222719: glucagon [K05259]
* ghrh (111221580): growth hormone-releasing hormone [K05260]
* pth (111222531): parathyroid hormone [K05261]
* vip (111227451): vasoactive intestinal peptide [K05264]
* 111223683: growth hormone secretagogue receptor type 1-like [K05266]
* mlnr (111224467): growth hormone secretagogue receptor type 1-like [K05266]
* prlh2 (111237293): prolactin-releasing peptide [K05269]
* lepb (111224940): leptin-B-like [K05424]
* epoa (111231340): erythropoietin [K05437]
* gh1 (111239800): somatotropin [K05438]
* igf1 (111225018): insulin-like growth factor I [K05459]
* igf3 (111233786): insulin-like growth factor I [K05459]
* 111220452: thyroid hormone receptor alpha-B isoform X1 [K05547]
* 111223777: thyroid hormone receptor alpha isoform X1 [K05547]
* 111233537: proto-oncogene tyrosine-protein kinase Src-like isoform X1 [K05704; EC 2.7.10.2]
* src (111235128): proto-oncogene tyrosine-protein kinase Src isoform X1 [K05704; EC 2.7.10.2]
* drd5a (111221875): D(1B) dopamine receptor [K05840]
* 111224225: D(1)-like dopamine receptor [K05840]
* 111237049: D(5)-like dopamine receptor [K05840]
* plcb2 (111225989): LOW QUALITY PROTEIN: 1-phosphatidylinositol 4,5-bisphosphate phosphodiesterase beta-2 [K05858; EC 3.1.4.11]
* 111227394: 1-phosphatidylinositol 4,5-bisphosphate phosphodiesterase beta-1-like [K05858; EC 3.1.4.11]
* plcb3 (111231312): 1-phosphatidylinositol 4,5-bisphosphate phosphodiesterase beta-3 [K05858; EC 3.1.4.11]
* plcb1l (111240392): 1-phosphatidylinositol 4,5-bisphosphate phosphodiesterase beta-1 isoform X1 [K05858; EC 3.1.4.11]
* plcb4 (111240424): 1-phosphatidylinositol 4,5-bisphosphate phosphodiesterase beta-4 isoform X1 [K05858; EC 3.1.4.11]
* itgav (111218062): integrin alpha-V [K06487]
* 111217494: integrin beta-3-like [K06493]
* itgb3 (111219935): integrin beta-3 [K06493]
* thpo (111238992): thrombopoietin [K06854]
* irs2b (111218308): insulin receptor substrate 2 [K07187]
* 111222710: insulin receptor substrate 2 [K07187]
* 111233462: insulin receptor substrate 2 [K07187]
* adipor1a (111221887): adiponectin receptor protein 1 [K07297]
* adipor2 (111224774): adiponectin receptor protein 2-like [K07297]
* stk11 (111228977): serine/threonine-protein kinase STK11 [K07298; EC 2.7.11.1]
* prkg1b (111220349): cGMP-dependent protein kinase 1-like [K07376; EC 2.7.11.12]
* 111235208: cGMP-dependent protein kinase 1 isoform X1 [K07376; EC 2.7.11.12]
* gnb3a (111230081): guanine nucleotide-binding protein G(I)/G(S)/G(T) subunit beta-3 [K07825]
* gnb3b (111233212): guanine nucleotide-binding protein G(I)/G(S)/G(T) subunit beta-3-like [K07825]
* gng2 (111225670): guanine nucleotide-binding protein G(I)/G(S)/G(O) subunit gamma-2 [K07826]
* rapgef3 (111235101): Rap guanine nucleotide exchange factor 3 [K08014]
* iapp (111225029): islet amyloid polypeptide [K08039]
* 111227562: adenylate cyclase type 1-like [K08041; EC 4.6.1.1]
* 111231027: adenylate cyclase type 1-like isoform X1 [K08041; EC 4.6.1.1]
* adcy2a (111227902): adenylate cyclase type 2-like [K08042; EC 4.6.1.1]
* adcy2b (111233172): adenylate cyclase type 2-like [K08042; EC 4.6.1.1]
* 111238586: adenylate cyclase type 2-like [K08042; EC 4.6.1.1]
* adcy3a (111227842): LOW QUALITY PROTEIN: adenylate cyclase type 3-like [K08043; EC 4.6.1.1]
* 111236629: adenylate cyclase type 3-like [K08043; EC 4.6.1.1]
* adcy5 (111218374): adenylate cyclase type 5 [K08045; EC 4.6.1.1]
* 111217291: adenylate cyclase type 6-like isoform X1 [K08046; EC 4.6.1.1]
* 111219014: adenylate cyclase type 6-like [K08046; EC 4.6.1.1]
* adcy7 (111217971): adenylate cyclase type 7 isoform X1 [K08047; EC 4.6.1.1]
* adcy8 (111233908): adenylate cyclase type 8 [K08048; EC 4.6.1.1]
* 111235549: LOW QUALITY PROTEIN: adenylate cyclase type 8-like [K08048; EC 4.6.1.1]
* si:dkey-206f10.1 (111236701): adenylate cyclase type 8-like [K08048; EC 4.6.1.1]
* adcy9 (111227004): adenylate cyclase type 9 [K08049; EC 4.6.1.1]
* adcy9a (111229246): adenylate cyclase type 9-like [K08049; EC 4.6.1.1]
* slc16a10 (111239097): monocarboxylate transporter 10 [K08187]
* slc16a2 (111232434): monocarboxylate transporter 8 [K08231]
* thrb (111230508): thyroid hormone receptor beta isoform X1 [K08362]
* ramp1 (111218664): receptor activity-modifying protein 1 [K08447]
* 111233857: receptor activity-modifying protein 1-like [K08447]
* ramp2 (111217438): receptor activity-modifying protein 2 isoform X1 [K08448]
* 111240135: receptor activity-modifying protein 3-like isoform X1 [K08449]
* 111223861: lutropin subunit beta [K08521]
* cga (111225463): glycoprotein hormones alpha chain [K08522]
* esr1 (111236823): LOW QUALITY PROTEIN: estrogen receptor [K08550]
* esr2b (111225455): estrogen receptor beta [K08551]
* esr2a (111237541): estrogen receptor beta-like [K08551]
* appl1 (111219333): DCC-interacting protein 13-alpha [K08733]
* 111224059: solute carrier organic anion transporter family member 1C1-like [K08747]
* 111224512: solute carrier organic anion transporter family member 1C1-like [K08747]
* 111224688: solute carrier organic anion transporter family member 1C1-like isoform X1 [K08747]
* 111229711: solute carrier organic anion transporter family member 1C1-like [K08747]
* agt (111235270): angiotensinogen [K09821]
* stat5a (111217479): signal transducer and activator of transcription 5B-like [K11224]
* 111237041: signal transducer and activator of transcription 5B-like [K11224]
* gucy2cb (111219668): heat-stable enterotoxin receptor-like [K12320; EC 4.6.1.2]
* gucy2ca (111239181): heat-stable enterotoxin receptor-like [K12320; EC 4.6.1.2]
* npr1a (111223303): atrial natriuretic peptide receptor 1 [K12323; EC 4.6.1.2]
* 111234078: atrial natriuretic peptide receptor 1-like isoform X1 [K12323; EC 4.6.1.2]
* npr2 (111221111): atrial natriuretic peptide receptor 2 [K12324; EC 4.6.1.2]
* 111233148: atrial natriuretic peptide receptor 1-like [K12324; EC 4.6.1.2]
* 111233435: atrial natriuretic peptide receptor 2-like [K12324; EC 4.6.1.2]
* npr3 (111230451): atrial natriuretic peptide clearance receptor [K12325]
* 111229841: calcitonin [K12332]
* calca (111236589): calcitonin [K12332]
* nppa (111233811): natriuretic peptide A [K12334]
* nppb (111233782): natriuretic peptide B [K12335]
* nppcl2 (111239449): C-type natriuretic peptide 2-like [K12336]
* nos1 (111227324): nitric oxide synthase, brain [K13240; EC 1.14.13.39]
* bmpr1ba (111230879): bone morphogenetic protein receptor type-1B [K13578; EC 2.7.11.30]
* bmpr1bb (111237790): bone morphogenetic protein receptor type-1B-like [K13578; EC 2.7.11.30]
* igf2b (111228384): insulin-like growth factor II [K13769]
* slc40a1 (111218345): solute carrier family 40 member 1 [K14685]
* si:ch211-254p10.2 (111238811): solute carrier family 40 member 1-like [K14685]
* 111234353: hephaestin-like protein 1 [K14735; EC 1.16.3.1]
* pdyn (111233802): proenkephalin-B [K15840]
* si:ch73-335l21.1 (111233019): insulin receptor substrate 1 [K16172]
* si:ch211-284e13.4 (111234553): insulin receptor substrate 1 [K16172]
* smad5 (111226621): mothers against decapentaplegic homolog 5 [K16790]
* smad9 (111217126): mothers against decapentaplegic homolog 9 [K16791]
* dio2 (111225744): type II iodothyronine deiodinase [K17904; EC 1.21.99.4]
* penk (111233906): proenkephalin-A [K18832]
* prkg3 (111216303): cGMP-dependent protein kinase 2-like [K19477; EC 2.7.11.12]
* prkg2 (111228005): cGMP-dependent protein kinase 2 [K19477; EC 2.7.11.12]
* 111227671: hepcidin-like [K23106]
* hamp (111235766): hepcidin-like [K23106]
* ucn1 (111216391): urocortin [K23142]
